MapMan bin: Protein biosynthesis > organelle machinery > mitochondrial ribosome > small ribosomal subunit proteome > component mtRPS7
Species: Triticum dicoccoides
Database: MapMan bin assignment (PLAZA 5.0)
Identifier: 17.7.1.2.6
Parent bin: Protein biosynthesis > organelle machinery > mitochondrial ribosome > small ribosomal subunit proteome

Genes assigned to this bin (7):
- LOC119321988 (ribosomal protein S7, mitochondrial-like)
- LOC119273474 (ribosomal protein S7, mitochondrial-like)
- LOC119280943 (ribosomal protein S7, mitochondrial-like)
- LOC119337229 (ribosomal protein S7, mitochondrial-like)
- TRIDC4AG057060
- LOC119282169 (ribosomal protein S7, mitochondrial-like)
- TRIDC5AG046800
